# Arginine biosynthesis - Metapseudomonas lalkuanensis
KEGG pathway plal00220
Organism: Metapseudomonas lalkuanensis (Prokaryotes > Bacteria > other Gammaproteobacteria > Metapseudomonas)
The steps and any description are KEGG's general ones. This genome's genes are matched to them by orthology.
Class: Metabolism > Amino acid metabolism

## Ornithine biosynthesis, glutamate => ornithine (module M00028, complete in this genome)
1) L-Glutamate => N-Acetyl-L-glutamate. Acetyl-CoA + L-Glutamate <=> CoA + N-Acetyl-L-glutamate (R00259, EC 2.3.1.1). Catalysed by glutamate N-acetyltransferase / amino-acid N-acetyltransferase: argJ (FXN65_05060); amino-acid N-acetyltransferase: argA (FXN65_26625); N-acetylglutamate synthase: FXN65_04405.
2) N-Acetyl-L-glutamate => N-Acetyl-L-glutamate 5-phosphate. ATP + N-Acetyl-L-glutamate <=> ADP + N-Acetyl-L-glutamate 5-phosphate (R02649, EC 2.7.2.8). Catalysed by acetylglutamate kinase: argB (FXN65_27170).
3) N-Acetyl-L-glutamate 5-phosphate => N-Acetyl-L-glutamate 5-semialdehyde. N-Acetyl-L-glutamate 5-semialdehyde + Orthophosphate + NADP+ <=> N-Acetyl-L-glutamate 5-phosphate + NADPH + H+ (R03443, EC 1.2.1.38). Catalysed by N-acetyl-gamma-glutamyl-phosphate reductase: FXN65_02760.
4) N-Acetyl-L-glutamate 5-semialdehyde => N-Acetylornithine. N-Acetylornithine + 2-Oxoglutarate <=> N-Acetyl-L-glutamate 5-semialdehyde + L-Glutamate (R02283, EC 2.6.1.11). Catalysed by acetylornithine/N-succinyldiaminopimelate aminotransferase: FXN65_02345.
5) N-Acetylornithine => L-Ornithine. N-Acetylornithine + H2O <=> Acetate + L-Ornithine (R00669, EC 3.5.1.16). Catalysed by acetylornithine deacetylase: argE (FXN65_09095), argE (FXN65_20335), argE (FXN65_26630). Alternatively: N-Acetylornithine + L-Glutamate <=> L-Ornithine + N-Acetyl-L-glutamate (R02282, EC 2.3.1.35). Catalysed by glutamate N-acetyltransferase / amino-acid N-acetyltransferase: argJ.

## Arginine biosynthesis, ornithine => arginine (module M00844, complete in this genome)
1) Carbamoyl phosphate + L-Ornithine => L-Citrulline. Carbamoyl phosphate + L-Ornithine <=> Orthophosphate + L-Citrulline (R01398, EC 2.1.3.3). Catalysed by ornithine carbamoyltransferase: argF (FXN65_20915), FXN65_26475.
2) L-Citrulline + L-Aspartate => N-(L-Arginino)succinate. ATP + L-Citrulline + L-Aspartate <=> AMP + Diphosphate + N-(L-Arginino)succinate (R01954, EC 6.3.4.5). Catalysed by argininosuccinate synthase: FXN65_20860.
3) N-(L-Arginino)succinate => L-Arginine + Fumarate. N-(L-Arginino)succinate <=> Fumarate + L-Arginine (R01086, EC 4.3.2.1). Catalysed by argininosuccinate lyase: argH (FXN65_26945).

## Ornithine-ammonia cycle (module M00978, partly present)
1) Ammonia => L-Glutamine. ATP + L-Glutamate + Ammonia <=> ADP + Orthophosphate + L-Glutamine (R00253, EC 6.3.1.2). Catalysed by glutamine synthetase: FXN65_01090, FXN65_01100, FXN65_02415, FXN65_06935, FXN65_08085, FXN65_11050, FXN65_16275, FXN65_26190, FXN65_27580.
2) L-Glutamine => Carbamoyl phosphate. 2 ATP + L-Glutamine + HCO3- + H2O <=> 2 ADP + Orthophosphate + L-Glutamate + Carbamoyl phosphate (R00575, EC 6.3.5.5). Catalysed by carbamoyl-phosphate synthase large subunit: carB (FXN65_23805); carbamoyl-phosphate synthase small subunit: carA (FXN65_23815).
3) Carbamoyl phosphate => L-Citrulline. Reaction R01398 (argF, FXN65_26475), as in step 1 of module M00844.
4) L-Citrulline => N-(L-Arginino)succinate. Reaction R01954 (FXN65_20860), as in step 2 of module M00844.
5) N-(L-Arginino)succinate => L-Arginine. Reaction R01086 (argH), as in step 3 of module M00844.
6) L-Arginine => CO2 + Ammonia. Reaction R13308. No gene is listed for this step.

## Further reactions
  N-Acetyl-L-citrulline => L-Citrulline. N-Acetyl-L-citrulline + H2O <=> Acetate + L-Citrulline (R09107, EC 3.5.1.16). Catalysed by acetylornithine deacetylase: argE.
  L-Glutamate <=> Ammonia. L-Glutamate + NAD+ + H2O <=> 2-Oxoglutarate + Ammonia + NADH + H+ (R00243, EC 1.4.1.2). Catalysed by glutamate dehydrogenase: FXN65_09580.
  Ammonia <=> Carbamoyl phosphate. ATP + Ammonia + HCO3- <=> ADP + Carbamoyl phosphate + H2O (R00150, EC 2.7.2.2). Catalysed by carbamate kinase: arcC (FXN65_26480).
  L-Glutamate <=> Ammonia. L-Glutamate + NADP+ + H2O <=> 2-Oxoglutarate + Ammonia + NADPH + H+ (R00248, EC 1.4.1.4). Catalysed by glutamate dehydrogenase (NADP+): FXN65_04160.
  L-Arginine <=> L-Citrulline. L-Arginine + H2O <=> L-Citrulline + Ammonia (R00552, EC 3.5.3.6). Catalysed by arginine deiminase: arcA (FXN65_26470).
  L-Glutamine => Ammonia. L-Glutamine + H2O <=> L-Glutamate + Ammonia (R00256, EC 3.5.1.2, 6.3.5.5). Catalysed by glutaminase: glsB (FXN65_10305); carbamoyl-phosphate synthase large subunit: carB; carbamoyl-phosphate synthase small subunit: carA.
  Urea <=> Urea-1-carboxylate. ATP + Urea + HCO3- <=> ADP + Orthophosphate + Urea-1-carboxylate (R00774, EC 6.3.4.6). Catalysed by urea/guanidine carboxylase: uca (FXN65_17390).
  Urea-1-carboxylate => CO2. Urea-1-carboxylate + H2O <=> 2 CO2 + 2 Ammonia (R00005, EC 3.5.1.54). Catalysed by allophanate hydrolase: atzF (FXN65_17395).
  Urea => Ammonia + HCO3-. Urea + 2 H2O <=> HCO3- + 2 Ammonia (R13420, EC 3.5.1.5). Catalysed by urease subunit alpha: ureC (FXN65_25060); urease subunit beta: FXN65_25055; urease subunit gamma: ureA (FXN65_25045).
  2-Oxoglutarate => L-Glutamate. L-Alanine + 2-Oxoglutarate <=> Pyruvate + L-Glutamate (R00258, EC 2.6.1.2). Catalysed by alanine-synthesizing transaminase: FXN65_16835.
  2-Oxoglutarate => L-Glutamate. L-Aspartate + 2-Oxoglutarate <=> Oxaloacetate + L-Glutamate (R00355, EC 2.6.1.1). Catalysed by aspartate aminotransferase: FXN65_07190.

## Modules complete in this genome
  Ornithine biosynthesis, glutamate => ornithine (M00028)
  Arginine biosynthesis, ornithine => arginine (M00844)
